Organism: Acinetobacter puyangensis. Proteins placed by automatic annotation (unreviewed entries).

Sub-pathway: L-cysteine from L-serine
Step 1 of 2: serine O-acetyltransferase (EC 2.3.1.30). Genes: SAMN05421731_10593 (A0A240EBG8)
  L-serine + acetyl-CoA = O-acetyl-L-serine + CoA [RHEA:24560]
Step 2 of 2: cysteine synthase (EC 2.5.1.47). Genes: SAMN05421731_10838 (A0A240EC18), SAMN05421731_11237 (A0A240ECM7)
  O-acetyl-L-serine + hydrogen sulfide = L-cysteine + acetate [RHEA:14829]

Pathway: L-cysteine biosynthesis (amino-acid biosynthesis) in Acinetobacter puyangensis.
